EMBL GEMs Streptomyces olivaceus NRRL B 3009: Transport
Organism: Streptomyces olivaceus NRRL B 3009
96 reactions and 111 genes.
The model file names no subsystems; reactions are grouped by the subsystem or pathway that their identifiers have in BiGG, VMH, KEGG or MetaCyc, so a group may be only a fragment of its pathway.

1. 2  hydroxymethyl phenol transport inout via proton symport
   H+ [extracellular space] + 2 Hydroxymethyl phenol [extracellular space] ⇌ H+ [cytosol] + 2 Hydroxymethyl phenol [cytosol]

2. 2 Phosphoglycolate transport inout via proton symport
   H+ [extracellular space] + 2-Phosphoglycolate [extracellular space] ⇌ 2-Phosphoglycolate [cytosol] + H+ [cytosol]

3. 3  AMP transport inout via proton symport
   3'-AMP [extracellular space] + H+ [extracellular space] ⇌ H+ [cytosol] + 3'-AMP [cytosol]

4. 3  CMP transport in via proton symport
   3'-cmp [extracellular space] + H+ [extracellular space] ⇌ H+ [cytosol] + 3'-cmp [cytosol]

5. Guanosine 3  phsophate transport inout via proton symport
   3'-GMP [extracellular space] + H+ [extracellular space] ⇌ H+ [cytosol] + 3'-GMP [cytosol]

6. 3  UMP transport in via proton symport
   3'-UMP [extracellular space] + H+ [extracellular space] ⇌ H+ [cytosol] + 3'-UMP [cytosol]

7. L arabinitol transport via passive diffusion
   L Arabinitol [extracellular space] ⇌ L Arabinitol [cytosol]

8. Acetoin transport via ABC system
   ATP [cytosol] + H2O [cytosol] + R Acetoin [extracellular space] → ADP [cytosol] + H+ [cytosol] + Phosphate [cytosol] + R Acetoin [cytosol]

9. ACYSBMNt
   Acetyl-cystine-bimane [cytosol] ⇌ Acetyl-cystine-bimane [extracellular space]

10. L-arabinose transport via ABC system, EC 3.6.3.17
   ATP [cytosol] + H2O [cytosol] + L-Arabinose [extracellular space] → ADP [cytosol] + L-Arabinose [cytosol] + H+ [cytosol] + Phosphate [cytosol]
   Genes: WP_031037348.1 or (FYC74_RS01180 and WP_031032783.1 and FYC74_RS24260)

11. L-arabinose transport via proton symport
   L-Arabinose [extracellular space] + H+ [extracellular space] ⇌ L-Arabinose [cytosol] + H+ [cytosol]
   Genes: WP_031032764.1 or WP_052410791.1

12. Arbutin transport via PEPPyr PTS
   Phosphoenolpyruvate [cytosol] + Arbutin [extracellular space] → Arbutin 6-phosphate [cytosol] + Pyruvate [cytosol]

13. L asparagine reversible transport via proton symport
   L-Asparagine [extracellular space] + H+ [extracellular space] ⇌ L-Asparagine [cytosol] + H+ [cytosol]
   Genes: WP_031044655.1

14. L aspartate reversible transport via proton symport
   L-Aspartate [extracellular space] + H+ [extracellular space] ⇌ L-Aspartate [cytosol] + H+ [cytosol]
   Genes: WP_031035003.1

15. Beta Alanine transport in via proton symport
   Beta-Alanine [extracellular space] + H+ [extracellular space] → Beta-Alanine [cytosol] + H+ [cytosol]
   Genes: WP_031040316.1

16. BMNt
   Bimane [cytosol] ⇌ Bimane [extracellular space]

17. Butanesulfonate transport via ABC system
   ATP [cytosol] + H2O [cytosol] + Butanesulfonate [extracellular space] → ADP [cytosol] + H+ [cytosol] + Phosphate [cytosol] + Butanesulfonate [cytosol]
   Genes: WP_031032559.1 and WP_031043091.1 and WP_063741573.1

18. Cellobiose transport via PEP:Pyr PTS
   Phosphoenolpyruvate [cytosol] + Cellobiose [extracellular space] → Pyruvate [periplasm] + 6pgg c [cytosol]

19. Choline transport via ABC system
   ATP [cytosol] + H2O [cytosol] + Choline [extracellular space] → ADP [cytosol] + Choline [cytosol] + H+ [cytosol] + Phosphate [cytosol]
   Genes: (WP_031037041.1 and WP_031038771.1) or (FYC74_RS08620 and FYC74_RS08615 and WP_031043019.1 and WP_078892451.1)

20. L-carnitine transport via ABC system
   ATP [cytosol] + H2O [cytosol] + L-Carnitine [extracellular space] → ADP [cytosol] + L-Carnitine [cytosol] + H+ [cytosol] + Phosphate [cytosol]
   Genes: (WP_031037041.1 and WP_031038771.1) or (FYC74_RS08620 and FYC74_RS08615 and WP_031043019.1 and WP_078892451.1)

21. Diacetyl transport out via proton antiport
   H+ [extracellular space] + Diacetyl [cytosol] → H+ [cytosol] + Diacetyl [extracellular space]

22. D-alanine transport via proton symport
   D-Alanine [extracellular space] + H+ [extracellular space] ⇌ D-Alanine [cytosol] + H+ [cytosol]
   Genes: FYC74_RS23530

23. Dipeptide transport via ABC system  cgly
   ATP [cytosol] + H2O [cytosol] + Cys-Gly [extracellular space] → ADP [cytosol] + Cys-Gly [cytosol] + H+ [cytosol] + Phosphate [cytosol]
   Genes: WP_031032545.1 and WP_031033339.1 and WP_031041054.1 and WP_031043132.1

24. D-serine transport via proton symport
   H+ [extracellular space] + D-Serine [extracellular space] ⇌ H+ [cytosol] + D-Serine [cytosol]
   Genes: FYC74_RS23530

25. Ethanesulfonate transport via ABC system
   ATP [cytosol] + H2O [cytosol] + Ethanesulfonate [extracellular space] → ADP [cytosol] + H+ [cytosol] + Phosphate [cytosol] + Ethanesulfonate [cytosol]
   Genes: WP_031032559.1 and WP_031043091.1 and WP_063741573.1

26. Iron (II) transport via ABC system
   ATP [cytosol] + H2O [cytosol] + Fe2+ [extracellular space] → ADP [cytosol] + Fe2+ [cytosol] + H+ [cytosol] + Phosphate [cytosol]
   Genes: WP_031040414.1 or (WP_031035926.1 and WP_031035928.1)

27. Iron (III) transport via ABC system, EC 3.6.3.30
   ATP [cytosol] + H2O [cytosol] + Fe3+ [extracellular space] → ADP [cytosol] + Fe3+ [cytosol] + H+ [cytosol] + Phosphate [cytosol]
   Genes: WP_031035926.1 and WP_031035928.1

28. Iron  III  dicitrate transport via ABC system
   ATP [cytosol] + H2O [cytosol] + 2 Citrate [extracellular space] + Fe3+ [extracellular space] → ADP [cytosol] + 2 Citrate [cytosol] + Fe3+ [cytosol] + H+ [cytosol] + Phosphate [cytosol]
   Genes: WP_031032923.1 and WP_043483061.1 and WP_043483170.1

29. D-fructose transport via PEP:Pyr PTS
   Phosphoenolpyruvate [cytosol] + D-Fructose [extracellular space] → D-Fructose 1-phosphate [cytosol] + Pyruvate [cytosol]
   Genes: WP_031044515.1 or (WP_031041793.1 and WP_031044515.1)

30. D-fructose transport in via proton symport (periplasm)
   D-Fructose [periplasm] + H+ [periplasm] → D-Fructose [cytosol] + H+ [cytosol]
   Genes: FYC74_RS11025

31. Fumarate reversible transport via symport
   Fumarate [extracellular space] + H+ [extracellular space] ⇌ Fumarate [cytosol] + H+ [cytosol]
   Genes: WP_031035003.1 or WP_031039190.1

32. D galactose transport in via proton symport
   D-Galactose [extracellular space] + H+ [extracellular space] → D-Galactose [cytosol] + H+ [cytosol]
   Genes: WP_031034246.1 or WP_052410791.1

33. Galactitol transport via PEP:Pyr PTS
   Phosphoenolpyruvate [cytosol] + Galactitol [extracellular space] → Galactitol 1-phosphate [cytosol] + Pyruvate [cytosol]

34. D gluconate transport via proton symport
   H+ [extracellular space] + D Gluconate [extracellular space] → H+ [cytosol] + D Gluconate [cytosol]
   Genes: FYC74_RS13885

35. D-gluconate transport via proton symport, reversible
   D-Gluconate [extracellular space] + H+ [extracellular space] ⇌ D-Gluconate [cytosol] + H+ [cytosol]
   Genes: FYC74_RS13885 or WP_031037667.1

36. D-glucose transport via PEP:Pyr PTS
   Phosphoenolpyruvate [cytosol] + D-Glucose [extracellular space] → D-Glucose 6-phosphate [cytosol] + Pyruvate [cytosol]
   Genes: (WP_031038845.1 and WP_031041796.1) or (WP_030975226.1 and WP_031038845.1 and WP_031041796.1)

37. L-glutamine transport via ABC system, EC 3.6.3.21
   ATP [cytosol] + H2O [cytosol] + L-Glutamine [extracellular space] → ADP [cytosol] + L-Glutamine [cytosol] + H+ [cytosol] + Phosphate [cytosol]
   Genes: (ehuC and FYC74_RS12540 and FYC74_RS12550) or (WP_031035449.1 and FYC74_RS10285 and WP_031037301.1 and WP_031039081.1)

38. L-glutamate transport via ABC system, EC 3.6.3.21
   ATP [cytosol] + H2O [cytosol] + L-Glutamate [extracellular space] → ADP [cytosol] + L-Glutamate [cytosol] + H+ [cytosol] + Phosphate [cytosol]
   Genes: WP_031039081.1 and FYC74_RS12550

39. L glutamate transport via proton symport  reversible
   L-Glutamate [extracellular space] + H+ [extracellular space] ⇌ L-Glutamate [cytosol] + H+ [cytosol]
   Genes: WP_031035003.1

40. Glucan transport via ATP transporter
   ATP [cytosol] + H2O [cytosol] + Beta-1,3/1,4-glucan (Barley, n=6, Glc beta1->3,4 Glc) [extracellular space] → ADP [cytosol] + H+ [cytosol] + Phosphate [cytosol] + Beta-1,3/1,4-glucan (Barley, n=6, Glc beta1->3,4 Glc) [cytosol]

41. Glucan transport via ATP transporter
   ATP [cytosol] + H2O [cytosol] + Beta-1,3/1,4-glucan (Barley, n=4, Glc beta1->3,4 Glc) [extracellular space] → ADP [cytosol] + H+ [cytosol] + Phosphate [cytosol] + Beta-1,3/1,4-glucan (Barley, n=4, Glc beta1->3,4 Glc) [cytosol]

42. Glycine betaine transport via ABC system
   ATP [cytosol] + H2O [cytosol] + Glycine betaine [extracellular space] → ADP [cytosol] + Glycine betaine [cytosol] + H+ [cytosol] + Phosphate [cytosol]
   Genes: (WP_031037041.1 and WP_031038771.1) or (FYC74_RS08620 and FYC74_RS08615 and WP_031043019.1 and WP_078892451.1)

43. Glycine betaine transport via proton symport, reversible
   Glycine betaine [extracellular space] + H+ [extracellular space] ⇌ Glycine betaine [cytosol] + H+ [cytosol]
   Genes: WP_031044644.1

44. Sn-Glycerol 3-phosphate transport via ABC system, EC 3.6.3.20
   ATP [cytosol] + H2O [cytosol] + Glycerol 3-phosphate [extracellular space] → ADP [cytosol] + Glycerol 3-phosphate [cytosol] + H+ [cytosol] + Phosphate [cytosol]
   Genes: (WP_031031356.1 and FYC74_RS01180 and WP_031033770.1) or (FYC74_RS01175 and WP_031038397.1 and WP_031045577.1 and WP_031046555.1)

45. Glycerol transport via uniport (facilitated diffusion)
   Glycerol [extracellular space] → Glycerol [cytosol]
   Genes: FYC74_RS29740

46. Hexadecanoate transport via proton symport
   H+ [periplasm] + Hexadecanoate (n-C16:0) [periplasm] → H+ [cytosol] + Hexadecanoate (n-C16:0) [cytosol]
   Genes: WP_031036660.1

47. Hexanesulfonate transport via ABC system
   ATP [cytosol] + H2O [cytosol] + Hexanesulfonate [extracellular space] → ADP [cytosol] + H+ [cytosol] + Phosphate [cytosol] + Hexanesulfonate [cytosol]
   Genes: WP_031032559.1 and WP_031043091.1 and WP_063741573.1

48. Ydroxyphenylacetate transport in via proton symporter
   H+ [extracellular space] + 4-Hydroxyphenylacetate [extracellular space] ⇌ H+ [cytosol] + 4-Hydroxyphenylacetate [cytosol]
   Genes: WP_031029540.1

49. Hydroquinone transport inout via proton symport
   H+ [extracellular space] + Hydroquinone [extracellular space] ⇌ H+ [cytosol] + Hydroquinone [cytosol]

50. Inositol transport in via ABC transport
   ATP [cytosol] + H2O [cytosol] + Myo-Inositol [extracellular space] → ADP [cytosol] + H+ [cytosol] + Myo-Inositol [cytosol] + Phosphate [cytosol]
   Genes: WP_031029210.1 and WP_031029217.1 and WP_031039205.1 and WP_031046078.1

51. Inositol transport in via proton symport
   H+ [extracellular space] + Myo-Inositol [extracellular space] ⇌ H+ [cytosol] + Myo-Inositol [cytosol]

52. Isethionate transport via ABC system
   ATP [cytosol] + H2O [cytosol] + Isethionate [extracellular space] → ADP [cytosol] + H+ [cytosol] + Phosphate [cytosol] + Isethionate [cytosol]
   Genes: WP_031032559.1 and WP_031043091.1 and WP_063741573.1

53. Lactose transport via ABC system (import)
   ATP [cytosol] + H2O [cytosol] + Lactose [extracellular space] → ADP [cytosol] + H+ [cytosol] + Lactose [cytosol] + Phosphate [cytosol]
   Genes: (WP_031032636.1 and WP_031033082.1 and FYC74_RS00445) or (WP_031033057.1 and WP_031033059.1 and WP_031035668.1)

54. Cysteate transport via ABC system
   ATP [cytosol] + H2O [cytosol] + L-Cysteate [extracellular space] → ADP [cytosol] + H+ [cytosol] + Phosphate [cytosol] + L-Cysteate [cytosol]
   Genes: WP_031032559.1 and WP_031043091.1 and WP_063741573.1

55. L LACt3
   L-Lactate [cytosol] + H+ [extracellular space] → H+ [cytosol] + L-Lactate [extracellular space]
   Genes: WP_031042414.1

56. Laminoribiose transport via ABC-transporter
   ATP [cytosol] + H2O [cytosol] + Laminaribiose [extracellular space] → ADP [cytosol] + H+ [cytosol] + Phosphate [cytosol] + Laminaribiose [cytosol]

57. L malate reversible transport via proton symport
   H+ [extracellular space] + L-Malate [extracellular space] ⇌ H+ [cytosol] + L-Malate [cytosol]
   Genes: WP_031035003.1 or WP_031039190.1

58. Maltose transport via ABC system, EC 3.6.3.19
   ATP [cytosol] + H2O [cytosol] + Maltose [extracellular space] → ADP [cytosol] + H+ [cytosol] + Maltose [cytosol] + Phosphate [cytosol]
   Genes: (WP_031029382.1 and WP_031029464.1 and FYC74_RS28690) or (FYC74_RS27095 and WP_031037345.1 and WP_031042454.1)

59. L-methionine transport via ABC system
   ATP [cytosol] + H2O [cytosol] + L-Methionine [extracellular space] → ADP [cytosol] + H+ [cytosol] + L-Methionine [cytosol] + Phosphate [cytosol]
   Genes: FYC74_RS30220 and WP_031035625.1 and ftsE

60. Magnesium transport in/out via permease (no H+)
   Magnesium [extracellular space] → Magnesium [cytosol]
   Genes: WP_031033273.1 or WP_031033277.1

61. Manganese transport in via proton symport
   H+ [extracellular space] + Mn2+ [extracellular space] → H+ [cytosol] + Mn2+ [cytosol]
   Genes: WP_031033533.1

62. Methanesulfonate transport via ABC system
   ATP [cytosol] + H2O [cytosol] + Methanesulfonate [extracellular space] → ADP [cytosol] + H+ [cytosol] + Methanesulfonate [cytosol] + Phosphate [cytosol]
   Genes: WP_031032559.1 and WP_031043091.1 and WP_063741573.1

63. Sodium proton antiporter (H:NA is 2)
   Sodium [cytosol] + 2 H+ [extracellular space] → 2 H+ [cytosol] + Sodium [extracellular space]
   Genes: WP_031040537.1

64. Nickel transport via ABC system, EC 3.6.3.24
   ATP [cytosol] + H2O [cytosol] + Nickel [extracellular space] → ADP [cytosol] + H+ [cytosol] + Nickel [cytosol] + Phosphate [cytosol]

65. O-antigen unit (O5) translocase
   H+ [periplasm] + Undecaprenyl diphosphate galactose-rhamnose-mannose-abequose-acetyl [cytosol] → H+ [cytosol] + Undecaprenyl diphosphate galactose-rhamnose-mannose-abequose-acetyl [periplasm]

66. O-antigen unit (O5) translocase
   Undecaprenyl diphosphate galactose-rhamnose-mannose-abequose-acetyl [periplasm] → Undecaprenyl diphosphate galactose-rhamnose-mannose-abequose-acetyl [extracellular space]

67. Pdima translocase
   Phthiocerol dimycocerosate A (Mtb) [cytosol] → Phthiocerol dimycocerosate A (Mtb) [extracellular space]

68. Phosphate transport via ABC system, EC 3.6.3.27
   ATP [cytosol] + H2O [cytosol] + Phosphate [extracellular space] → ADP [cytosol] + H+ [cytosol] + 2 Phosphate [cytosol]
   Genes: WP_031044144.1

69. L-proline transport via ABC system
   ATP [cytosol] + H2O [cytosol] + L-Proline [extracellular space] → ADP [cytosol] + H+ [cytosol] + Phosphate [cytosol] + L-Proline [cytosol]
   Genes: (WP_031037041.1 and WP_031038771.1) or (FYC74_RS08620 and FYC74_RS08615 and WP_031043019.1 and WP_078892451.1)

70. L serine reversible transport via proton symport
   H+ [extracellular space] + L-Serine [extracellular space] ⇌ H+ [cytosol] + L-Serine [cytosol]
   Genes: FYC74_RS23530

71. SKMt2
   H+ [extracellular space] + Shikimate [extracellular space] ⇌ H+ [cytosol] + Shikimate [cytosol]
   Genes: WP_031034351.1

72. Sulfate transport in via proton symport
   H+ [extracellular space] + Sulfate [extracellular space] → H+ [cytosol] + Sulfate [cytosol]
   Genes: WP_031032947.1 or WP_052410949.1

73. Sulfoacetate transport via ABC system
   ATP [cytosol] + H2O [cytosol] + Sulfoacetate [extracellular space] → ADP [cytosol] + H+ [cytosol] + Phosphate [cytosol] + Sulfoacetate [cytosol]
   Genes: WP_031032559.1 and WP_031043091.1 and WP_063741573.1

74. Tartrate/succinate antiporter
   Succinate [cytosol] + L-tartrate [extracellular space] ⇌ L-tartrate [cytosol] + Succinate [extracellular space]
   Genes: WP_031031461.1

75. Taurine transport via ABC system, EC 3.6.3.36
   ATP [cytosol] + H2O [cytosol] + Taurine [extracellular space] → ADP [cytosol] + H+ [cytosol] + Phosphate [cytosol] + Taurine [cytosol]
   Genes: WP_031032559.1 and WP_031043091.1 and WP_063741573.1

76. L threonine reversible transport via proton symport
   H+ [extracellular space] + L-Threonine [extracellular space] ⇌ H+ [cytosol] + L-Threonine [cytosol]
   Genes: WP_031047328.1

77. Uracil transport in via proton symport
   H+ [extracellular space] + Uracil [extracellular space] → H+ [cytosol] + Uracil [cytosol]
   Genes: WP_031032645.1 or WP_031035824.1 or WP_031037832.1

78. Urate permease
   H+ [extracellular space] + Urate [extracellular space] ⇌ H+ [cytosol] + Urate [cytosol]
   Genes: WP_031034560.1

79. Xanthine transport in via proton symport
   H+ [extracellular space] + Xanthine [extracellular space] → H+ [cytosol] + Xanthine [cytosol]
   Genes: WP_031034560.1

80. Xylotriose ABC transport
   ATP [cytosol] + H2O [cytosol] + Xylotriose [extracellular space] → ADP [cytosol] + H+ [cytosol] + Phosphate [cytosol] + Xylotriose [cytosol]

81. D-xylose transport via ABC system
   ATP [cytosol] + H2O [cytosol] + D-Xylose [extracellular space] → ADP [cytosol] + H+ [cytosol] + Phosphate [cytosol] + D-Xylose [cytosol]
   Genes: (WP_031031999.1 and WP_031032007.1 and FYC74_RS04945) or (WP_031033748.1 and WP_031033750.1 and WP_031033752.1)

82. Oligo-xylan ABC transport
   ATP [cytosol] + H2O [cytosol] + Xylan (4 backbone units, 1 glcur side chain) [extracellular space] → ADP [cytosol] + H+ [cytosol] + Phosphate [cytosol] + Xylan (4 backbone units, 1 glcur side chain) [cytosol]

83. Xylobiose ABC transport
   ATP [cytosol] + H2O [cytosol] + Xylobiose [extracellular space] → ADP [cytosol] + H+ [cytosol] + Phosphate [cytosol] + Xylobiose [cytosol]

84. D-xylose transport in via proton symport
   H+ [extracellular space] + D-Xylose [extracellular space] → H+ [cytosol] + D-Xylose [cytosol]
   Genes: WP_031046639.1 or WP_052410791.1

85. Calcium transport inout via proton antiporter
   Calcium [cytosol] + H+ [extracellular space] ⇌ H+ [cytosol] + Calcium [extracellular space]
   Genes: WP_031031262.1

86. Citrate transport in via Ca complex
   Calcium [extracellular space] + Citrate [extracellular space] + H+ [extracellular space] → Calcium [cytosol] + Citrate [cytosol] + H+ [cytosol]
   Genes: WP_031040918.1

87. Cadminum transport out via antiport
   Cadmium [cytosol] + H+ [extracellular space] + Potassium [extracellular space] → H+ [cytosol] + Potassium [cytosol] + Cadmium [extracellular space]
   Genes: WP_031044615.1

88. NAKtr
   Potassium [cytosol] + Sodium [extracellular space] → Sodium [cytosol] + Potassium [extracellular space]
   Genes: WP_031035440.1

89. Zinc transport out via antiport
   Zinc [cytosol] + H+ [extracellular space] + Potassium [extracellular space] → H+ [cytosol] + Potassium [cytosol] + Zinc [extracellular space]
   Genes: WP_031044615.1

90. Zinc transport via ABC system, EC 3.6.3.5
   ATP [cytosol] + H2O [cytosol] + Zinc [extracellular space] → ADP [cytosol] + H+ [cytosol] + Phosphate [cytosol] + Zinc [cytosol]
   Genes: WP_031040203.1 and WP_031042057.1 and WP_031042062.1

91. Cobalt transport via ABC system
   ATP [cytosol] + H2O [cytosol] + Co2+ [extracellular space] → ADP [cytosol] + Co2+ [cytosol] + H+ [cytosol] + Phosphate [cytosol]
   Genes: WP_031042599.1 and WP_031042601.1 and WP_031042606.1

92. Cobalt (Co+2) transport via diffusion (extracellular to cytoplasm)
   Co2+ [cytosol] ⇌ Co2+ [extracellular space]
   Genes: WP_031033273.1

93. Copper transport via ABC system, EC 3.6.3.4
   ATP [cytosol] + H2O [cytosol] + Cu2+ [extracellular space] → ADP [cytosol] + Cu2+ [cytosol] + H+ [cytosol] + Phosphate [cytosol]
   Genes: WP_031040071.1

94. Copper export via ATPase, EC 3.6.3.4
   ATP [cytosol] + Cu2+ [cytosol] + H2O [cytosol] → ADP [cytosol] + H+ [cytosol] + Phosphate [cytosol] + Cu2+ [extracellular space]
   Genes: WP_031036760.1 or WP_031040071.1

95. D-ribose transport via ABC system, EC 3.6.3.17
   ATP [cytosol] + H2O [cytosol] + D-Ribose [extracellular space] → ADP [cytosol] + H+ [cytosol] + Phosphate [cytosol] + D-Ribose [cytosol]
   Genes: WP_031032007.1 and rbsD and WP_031040009.1

96. D ribose transport out via ABC system
   ATP [cytosol] + H2O [cytosol] + D-Ribose [cytosol] → ADP [cytosol] + H+ [cytosol] + Phosphate [cytosol] + D-Ribose [extracellular space]
   Genes: WP_031032007.1 and rbsD and WP_031040009.1